Polyunsaturated fatty acid biosynthesis in Siniperca chuatsi

Class: Lipid metabolism. Proteins placed by automatic annotation (unreviewed entries).

Member: very-long-chain 3-oxoacyl-CoA synthase (EC 2.3.1.199). Genes: ELOVL5 (D3TJH7)
  a very-long-chain acyl-CoA + malonyl-CoA + H(+) = a very-long-chain 3-oxoacyl-CoA + CO2 + CoA [RHEA:32727]
  (5Z,8Z,11Z,14Z)-eicosatetraenoyl-CoA + malonyl-CoA + H(+) = (7Z,10Z,13Z,16Z)-3-oxodocosatetraenoyl-CoA + CO2 + CoA [RHEA:36475]
  (9Z)-octadecenoyl-CoA + malonyl-CoA + H(+) = 3-oxo-(11Z)-eicosenoyl-CoA + CO2 + CoA [RHEA:36511]
  (9Z,12Z)-octadecadienoyl-CoA + malonyl-CoA + H(+) = (11Z,14Z)-3-oxoicosa-11,14-dienoyl-CoA + CO2 + CoA [RHEA:36503]
  (9Z,12Z,15Z)-octadecatrienoyl-CoA + malonyl-CoA + H(+) = (11Z,14Z,17Z)-3-oxoeicosatrienoyl-CoA + CO2 + CoA [RHEA:36523]
  (11Z)-octadecenoyl-CoA + malonyl-CoA + H(+) = 3-oxo-(13Z)-eicosenoyl-CoA + CO2 + CoA [RHEA:39679]
  (6Z,9Z,12Z)-octadecatrienoyl-CoA + malonyl-CoA + H(+) = 3-oxo-(8Z,11Z,14Z)-eicosatrienoyl-CoA + CO2 + CoA [RHEA:35379]
  (6Z,9Z,12Z,15Z)-octadecatetraenoyl-CoA + malonyl-CoA + H(+) = 3-oxo-(8Z,11Z,14Z,17Z)-eicosatetraenoyl-CoA + CO2 + CoA [RHEA:35391]
  (9Z)-hexadecenoyl-CoA + malonyl-CoA + H(+) = 3-oxo-(11Z)-octadecenoyl-CoA + CO2 + CoA [RHEA:39675]
Member: acyl-CoA (8-3)-desaturase (EC 1.14.19.44). Genes: D3TJH8
  (8Z,11Z,14Z,17Z)-eicosatetraenoyl-CoA + 2 Fe(II)-[cytochrome b5] + O2 + 2 H(+) = (5Z,8Z,11Z,14Z,17Z)-eicosapentaenoyl-CoA + 2 Fe(III)-[cytochrome b5] + 2 H2O [RHEA:46420]
